NAD metabolism in Proteus vulgaris ATCC 49132
Subsystem of AGORA2 Proteus vulgaris ATCC 49132, a genome-scale metabolic model of Proteus vulgaris ATCC 49132, version 2.01. It holds 14 reactions and 14 genes.
Reactions are grouped by the subsystem they have in other AGORA2 strains.

- ATP + NAD+ -> ADP + H+ + NADP+ in the cytoplasm. NAD Kinase (EC 2.7.1.23), encoded by Proteus_vulgaris_ATCC_49132__.RAST.CDS.1823. Rhea 18632; KEGG R00104; MetaNetX MNXR101882.
- dTTP + NAD+ -> dTDP + H+ + NADP+ in the cytoplasm. NAD kinase (dTTP) (EC 2.7.1.23), encoded by Proteus_vulgaris_ATCC_49132__.RAST.CDS.1823. MetaNetX MNXR94325.
- ATP + H+ + NMN -> NAD+ + Diphosphate in the cytoplasm. nicotinamide-nucleotide adenylyltransferase (EC 2.7.7.1, 2.7.7.18), encoded by Proteus_vulgaris_ATCC_49132__.RAST.CDS.1228. Rhea 21363; KEGG R00137; MetaNetX MNXR95841.
- ADP + H+ + NMN -> ATP + N-Ribosylnicotinamide in the cytoplasm. NMN phosphatase (EC 3.1.3.2), encoded by Proteus_vulgaris_ATCC_49132__.RAST.CDS.1228. MetaNetX MNXR4644.
- phosphate + N-Ribosylnicotinamide <-> H+ + Nicotinamide + alpha-D-Ribose 1-phosphate in the cytoplasm. Purine-Nucleoside Phosphorylase (EC 2.4.2.-, 2.4.2.1), encoded by Proteus_vulgaris_ATCC_49132__.RAST.CDS.90 or Proteus_vulgaris_ATCC_49132__.RAST.CDS.1209. KEGG R02294; MetaNetX MNXR103048.
- H2O + Nicotinamide -> Nicotinate + Ammonium in the cytoplasm. nicotinamidase (EC 3.5.1.19), encoded by Proteus_vulgaris_ATCC_49132__.RAST.CDS.2377. MetaNetX MNXR83458.
- H+ + Nicotinate + 5-Phospho-alpha-D-ribose 1-diphosphate -> Nicotinate D-ribonucleotide + Diphosphate in the cytoplasm. NAPRTase (EC 2.4.2.11), encoded by Proteus_vulgaris_ATCC_49132__.RAST.CDS.3157. MetaNetX MNXR101910.
- ATP + H+ + Nicotinate D-ribonucleotide -> Deamino-NAD+ + Diphosphate in the cytoplasm. Nicotinate-Nucleotide Adenylyltransferase (EC 2.7.7.1, 2.7.7.18), encoded by Proteus_vulgaris_ATCC_49132__.RAST.CDS.3380. Rhea 22863; KEGG R03005; MetaNetX MNXR101978.
- ATP + Deamino-NAD+ + Ammonium -> AMP + H+ + NAD+ + Diphosphate in the cytoplasm. NAD synthase (nh3) (EC 6.3.1.5, 6.3.5.1), encoded by Proteus_vulgaris_ATCC_49132__.RAST.CDS.1854. Rhea 21191; KEGG R00189; MetaNetX MNXR101897.
- ATP + Deamino-NAD+ + L-glutamine + H2O -> AMP + L-glutamate + H+ + NAD+ + Diphosphate in the cytoplasm. NAD Synthase (Glutamine-Hydrolysing) (EC 6.3.5.1), encoded by Proteus_vulgaris_ATCC_49132__.RAST.CDS.1854. Rhea 24387; KEGG R00257; MetaNetX MNXR97678.
- 5,6-Dimethylbenzimidazole + Nicotinate D-ribonucleotide -> N1-(5-Phospho-alpha-D-ribosyl)-5,6-dimethylbenzimidazole + H+ + Nicotinate in the cytoplasm. Nicotinate-nucleotide dimethylbenzimidazole phosphoribosyltransferase (EC 2.4.2.21), no gene assigned. MetaNetX MNXR3837.
- H+ + Nicotinate + alpha-D-Ribose 1-phosphate <-> Nicotinate D-ribonucleoside + phosphate in the cytoplasm. nucleotide phosphatase (EC 2.4.2.1), encoded by Proteus_vulgaris_ATCC_49132__.RAST.CDS.90 or Proteus_vulgaris_ATCC_49132__.RAST.CDS.1209. MetaNetX MNXR3856.
- H2O + Nicotinate D-ribonucleotide -> Nicotinate D-ribonucleoside + phosphate in the cytoplasm. Nicotinate D-Ribonucleotide Phosphohydrolase (EC 3.1.3.-, 3.1.3.5), encoded by Proteus_vulgaris_ATCC_49132__.RAST.CDS.306 or Proteus_vulgaris_ATCC_49132__.RAST.CDS.1466 or Proteus_vulgaris_ATCC_49132__.RAST.CDS.3111. Rhea 30938; KEGG R03346; MetaNetX MNXR102027.
- NAD+ + NADPH <-> NADH + NADP+ in the cytoplasm. NAD(P) transhydrogenase (B-specific) (EC 1.6.1.1), encoded by Proteus_vulgaris_ATCC_49132__.RAST.CDS.598 or Proteus_vulgaris_ATCC_49132__.RAST.CDS.2545 or Proteus_vulgaris_ATCC_49132__.RAST.CDS.2546. MetaNetX MNXR3771.

Genes: Proteus_vulgaris_ATCC_49132__.RAST.CDS.1823, Proteus_vulgaris_ATCC_49132__.RAST.CDS.1854, Proteus_vulgaris_ATCC_49132__.RAST.CDS.3157, Proteus_vulgaris_ATCC_49132__.RAST.CDS.1228, Proteus_vulgaris_ATCC_49132__.RAST.CDS.2377, Proteus_vulgaris_ATCC_49132__.RAST.CDS.3380, Proteus_vulgaris_ATCC_49132__.RAST.CDS.90, Proteus_vulgaris_ATCC_49132__.RAST.CDS.1209, Proteus_vulgaris_ATCC_49132__.RAST.CDS.306, Proteus_vulgaris_ATCC_49132__.RAST.CDS.1466, Proteus_vulgaris_ATCC_49132__.RAST.CDS.3111, Proteus_vulgaris_ATCC_49132__.RAST.CDS.598, Proteus_vulgaris_ATCC_49132__.RAST.CDS.2545, Proteus_vulgaris_ATCC_49132__.RAST.CDS.2546